Organism: Sneathiella chungangensis. Proteins placed by automatic annotation (unreviewed entries).

Member: 3-hydroxyacyl-CoA dehydrogenase (EC 1.1.1.35). Genes: GQF03_09005 (A0A845MGA6), GQF03_11130 (A0A845MGU7), GQF03_14715 (A0A845MIF3)
  a (3S)-3-hydroxyacyl-CoA + NAD(+) = a 3-oxoacyl-CoA + NADH + H(+) [RHEA:22432]
Other members. Genes: GQF03_13280 (A0A845MK23)

Pathway: fatty acid beta-oxidation (lipid metabolism) in Sneathiella chungangensis.
